One subsystem of Gut microbiome atlas model msp_1929, a genome-scale metabolic model of unclassified ML615J-28 Tenericutes (metagenomic species pangenome msp_1929): 3 reactions.
The model file names no subsystems; reactions are grouped by the subsystem or pathway that their identifiers have in BiGG, VMH, KEGG or MetaCyc, so a group may be only a fragment of its pathway.

- ATP + Selenate <=> PPi + Adenylylselenate in the cytosol. ATP:sulfate adenylyltransferase (EC 2.7.7.4), no gene assigned.
- 3 NADPH + 3 H+ + Selenite => 3 H2O + 3 NADP + Selenide in the cytosol. Hydrogen selenide:NADP+ oxidoreductase (EC 1.8.1.-), no gene assigned.
- H2O + ATP + Selenide <=> Phosphate + AMP + 2 H+ + Selenophosphate in the cytosol. ATP:selenide, water phosphotransferase (EC 2.7.9.3), no gene assigned.

Subsystem: Selenocompound metabolism